A KEGG organism pathway
Organism: Sinorhizobium sp. CCBAU 05631 (Prokaryotes > Bacteria > Alphaproteobacteria > Sinorhizobium)
The steps and any description are KEGG's general ones. This genome's genes are matched to them by orthology.

Reactions:
L-Methionine => S-Adenosyl-L-methionine. Orthophosphate + Diphosphate + S-Adenosyl-L-methionine <=> ATP + L-Methionine + H2O (R00177, EC 2.5.1.6). Catalysed by S-adenosylmethionine synthetase: SS05631_c00520.
cis-beta-D-Glucosyl-2-hydroxycinnamate => cis-2-Hydroxycinnamate. cis-beta-D-Glucosyl-2-hydroxycinnamate + H2O <=> cis-2-Hydroxycinnamate + D-Glucose (R04998, EC 3.2.1.21). Catalysed by beta-glucosidase: SS05631_c27470.
3-Dehydroshikimate => 3,5-Dehydroshikimate. 3-Dehydroshikimate + NADP+ <=> 3,5-Dehydroshikimate + NADPH + H+ (R12885, EC 1.1.1.25). Catalysed by shikimate dehydrogenase: SS05631_c37720.

This pathway is Biosynthesis of various plant secondary metabolites - Sinorhizobium sp. CCBAU 05631.
KEGG pathway sino00999
Class: Metabolism > Biosynthesis of other secondary metabolites
